Organism: [Emmonsia] crescens. Proteins placed by automatic annotation (unreviewed entries).

Other members. Genes: GX50_08676 (A0A2B7Z5U4), GX50_08432 (A0A2B7Z5X5), GX50_07189 (A0A2B7ZA14), GX50_06864 (A0A2B7ZC42), GX50_05077 (A0A2B7ZDR3), GX50_04453 (A0A2B7ZHD2), GX50_03772 (A0A2B7ZID0), GX50_03995 (A0A2B7ZJ79), GX50_03760 (A0A2B7ZJV2), GX50_02875 (A0A2B7ZMQ3), GX50_00800 (A0A2B7ZRL6), GX50_01182 (A0A2B7ZSN3), GX50_00309 (A0A2B7ZTX1), GX50_00074 (A0A2B7ZUJ9)

Pathway: protein ubiquitination (protein modification) in [Emmonsia] crescens.
